One subsystem of EMBL GEMs Planococcus kocurii ATCC 43650, a genome-scale metabolic model of Planococcus kocurii ATCC 43650: 3 reactions and 4 genes.
The model file names no subsystems; reactions are grouped by the subsystem or pathway that their identifiers have in BiGG, VMH, KEGG or MetaCyc, so a group may be only a fragment of its pathway.

- ATP + CoA + Hexadecanoate (n-C16:0) => AMP + Palmitoyl-CoA (n-C16:0CoA) + Diphosphate in the cytosol. Fatty acid  CoA ligase  hexadecanoate (EC 6.2.1.3), encoded by WP_058385686.1 or WP_058385932.1 or WP_058386168.1 or WP_058386465.1.
- ATP + CoA + Hexadecenoate (n-C16:1) => AMP + Hexadecenoyl-CoA (n-C16:1CoA) + Diphosphate in the cytosol. Fatty acid  CoA ligase  hexadecenoate, encoded by WP_058385686.1 or WP_058385932.1 or WP_058386465.1.
- ATP + CoA + Octadecenoate (n-C18:1) => AMP + Octadecenoyl-CoA (n-C18:1CoA) + Diphosphate in the cytosol. Fatty acid  CoA ligase  octadecenoate, encoded by WP_058385686.1 or WP_058385932.1 or WP_058386465.1.

Subsystem: Fatty acid activation